(S)-allantoin degradation in Paraburkholderia graminis C4D1M

Class: Nitrogen metabolism. Proteins placed by automatic annotation (unreviewed entries).

Sub-pathway: (S)-ureidoglycolate from allantoate (aminidohydrolase route)
Step 1 of 1: allantoicase (EC 3.5.3.4). Genes: alc (BgramDRAFT_5204, B1G7A9), alc (BgramDRAFT_5325, B1G7J9)
  allantoate + H2O = (S)-ureidoglycolate + urea [RHEA:11016]

Not placed at a step:
Member: ureidoglycolate lyase (EC 4.3.2.3). Genes: allA (BgramDRAFT_5203, B1G7A8), allA (BgramDRAFT_5326, B1G7K0)
  (S)-ureidoglycolate = urea + glyoxylate [RHEA:11304]
